# Muc1
Organism: Rattus norvegicus

Ligands in cell-cell communication lists:
Lgals3 (Galectin-3): listed by ConnectomeDB2025; inferred from the human pair; PMID 28731466